A KEGG organism pathway
Organism: Novilysobacter ciconiae (Prokaryotes > Bacteria > other Gammaproteobacteria > Novilysobacter)
Genes are placed on KEGG's reference pathway by orthology. The organism may not use every step.
Only part of this genome's gene assignments is listed here.

Reaction sequence 1:
(1) L-Serine => O-Acetyl-L-serine. L-Serine + Acetyl-CoA <=> O-Acetyl-L-serine + CoA (R00586, EC 2.3.1.30). Catalysed by serine O-acetyltransferase: INQ41_08870.
(2) O-Acetyl-L-serine + Hydrogen sulfide => L-Cysteine. O-Acetyl-L-serine + Hydrogen sulfide <=> L-Cysteine + Acetate (R00897, EC 2.5.1.47). Catalysed by cysteine synthase: INQ41_00485, cysK (INQ41_03300), INQ41_11285.

Further reactions:
- Sulfite <=> Hydrogen sulfide. Hydrogen sulfide + 3 NADP+ + 3 H2O <=> Sulfite + 3 NADPH + 3 H+ (R00858, EC 1.8.1.2). Catalysed by sulfite reductase (NADPH) flavoprotein alpha-component: INQ41_04305, INQ41_07210.
- 3-(Methylthio)propanoyl-CoA => 3-(Methylthio)acryloyl-CoA. 3-(Methylthio)propanoyl-CoA + Acceptor <=> 3-(Methylthio)acryloyl-CoA + Reduced acceptor (R11130, EC 1.3.99.41). Catalysed by 3-(methylsulfanyl)propanoyl-CoA dehydrogenase: INQ41_04880.
- 3'-Phosphoadenylyl sulfate => Adenylyl sulfate. 3'-Phosphoadenylyl sulfate + H2O <=> Adenylyl sulfate + Orthophosphate (R00508, EC 3.1.3.7). Catalysed by 3'(2'), 5'-bisphosphate nucleotidase: cysQ (INQ41_10765).
- O-Succinyl-L-homoserine + Hydrogen sulfide => Succinate + L-Homocysteine. O-Succinyl-L-homoserine + Hydrogen sulfide <=> L-Homocysteine + Succinate (R01288, EC 2.5.1.48). Catalysed by cystathionine gamma-synthase: metB (INQ41_10355).
- Hydrogen sulfide => Polysulfide. n Hydrogen sulfide + n Quinone <=> Polysulfide + n Hydroquinone (R10152, EC 1.8.5.4). Catalysed by sulfide:quinone oxidoreductase: INQ41_06690.
- Thiosulfate => Sulfite. Thiosulfate + Cyanide ion <=> Sulfite + Thiocyanate (R01931, EC 2.8.1.1). Catalysed by thiosulfate/3-mercaptopyruvate sulfurtransferase: INQ41_09085.
- L-Homoserine => O-Succinyl-L-homoserine. Succinyl-CoA + L-Homoserine <=> CoA + O-Succinyl-L-homoserine (R01777, EC 2.3.1.46). Catalysed by homoserine O-acetyltransferase/O-succinyltransferase: INQ41_06225, INQ41_10360.

This pathway is Sulfur metabolism - Novilysobacter ciconiae.
KEGG pathway lcic00920
Class: Metabolism > Energy metabolism

Modules complete in this genome:
- Cysteine biosynthesis, serine => cysteine (M00021)
